AMP biosynthesis via salvage pathway in Rotaria socialis

Class: Purine metabolism. Proteins placed by automatic annotation (unreviewed entries).

Sub-pathway: AMP from adenine
Step 1 of 1: adenine phosphoribosyltransferase (EC 2.4.2.7). Genes: UJA718_LOCUS5960 (A0A817Q8Q7)
  AMP + diphosphate = 5-phospho-alpha-D-ribose 1-diphosphate + adenine [RHEA:16609]

Sub-pathway: AMP from adenosine
Step 1 of 1: adenosine kinase (EC 2.7.1.20). Genes: UJA718_LOCUS16195 (A0A817Y951), UJA718_LOCUS6192 (A0A818F6S3), UJA718_LOCUS6872 (A0A821DUW2)
  adenosine + ATP = AMP + ADP + H(+) [RHEA:20824]

Not placed at a step:
Other members. Genes: UJA718_LOCUS8308 (A0A820DE36)
